Organism: Cytobacillus oceanisediminis. Proteins placed by automatic annotation (unreviewed entries).

Sub-pathway: L-seryl-tRNA(Sec) from L-serine and tRNA(Sec)
Step 1 of 1: serine--tRNA ligase (EC 6.1.1.11). Genes: serS (IQ19_05620, A0A562J396)
  tRNA(Ser) + L-serine + ATP = L-seryl-tRNA(Ser) + AMP + diphosphate + H(+) [RHEA:12292]
  tRNA(Sec) + L-serine + ATP = L-seryl-tRNA(Sec) + AMP + diphosphate + H(+) [RHEA:42580]

Sub-pathway: selenocysteinyl-tRNA(Sec) from L-seryl-tRNA(Sec) (bacterial route)
Step 1 of 1: L-seryl-tRNA(Sec) selenium transferase (EC 2.9.1.1). Genes: selA (IQ19_02671, A0A562JU18)
  L-seryl-tRNA(Sec) + selenophosphate + H(+) = L-selenocysteinyl-tRNA(Sec) + phosphate [RHEA:22728]

Pathway: selenocysteinyl-tRNA(Sec) biosynthesis (aminoacyl-trna biosynthesis) in Cytobacillus oceanisediminis.
